Organism: Muricoccus pecuniae. Proteins placed by automatic annotation (unreviewed entries).

Other members. Genes: FHS87_003941 (A0A840YLY4)

Pathway: acetoin degradation (ketone degradation) in Muricoccus pecuniae.
